PHAs Metabolism in Thermodesulforhabdus norvegica DSM 9990
Subsystem of EMBL GEMs Thermodesulforhabdus norvegica DSM 9990, a genome-scale metabolic model of Thermodesulforhabdus norvegica DSM 9990. It holds 6 reactions and 1 gene.
The model file names no subsystems; reactions are grouped by the subsystem or pathway that their identifiers have in BiGG, VMH, KEGG or MetaCyc, so a group may be only a fragment of its pathway.

1. 3 Hydroxyacyl ACPCoA Transacylase
   (R)-3-Hydroxydodecanoyl-[acyl-carrier protein] + Coenzyme A ⇌ Acyl carrier protein + (R)-3-Hydroxydodecanoyl-CoA  (cytosol)

2. 3 Hydroxyacyl ACPCoA Transacylase
   (R)-3-Hydroxytetradecanoyl-[acyl-carrier protein] + Coenzyme A ⇌ Acyl carrier protein + (R)-3-hydroxytetradecanoyl-coa  (cytosol)

3. 3 Hydroxyacyl ACPCoA Transacylase
   (R)-3-Hydroxyoctanoyl-[acyl-carrier protein] + Coenzyme A ⇌ Acyl carrier protein + (R)-Hydroxyoctanoyl-CoA  (cytosol)

4. 3R  3 Hydroxyacyl CoANADP oxidoreductase, EC 1.1.1.36
   3-Oxooctanoyl-CoA + H+ + Nicotinamide adenine dinucleotide phosphate - reduced ⇌ Nicotinamide adenine dinucleotide phosphate + (R)-Hydroxyoctanoyl-CoA  (cytosol)
   Genes: WP_093396231.1

5. 3R  3 Hydroxyacyl CoANADP oxidoreductase, EC 1.1.1.36
   3-Oxotetradecanoyl-CoA + H+ + Nicotinamide adenine dinucleotide phosphate - reduced ⇌ Nicotinamide adenine dinucleotide phosphate + (R)-3-hydroxytetradecanoyl-coa  (cytosol)
   Genes: WP_093396231.1

6. R  Hydroxyacyl CoANADP oxidoreductase
   3-Oxododecanoyl-CoA + H+ + Nicotinamide adenine dinucleotide phosphate - reduced ⇌ Nicotinamide adenine dinucleotide phosphate + (R)-3-Hydroxydodecanoyl-CoA  (cytosol)
   Genes: WP_093396231.1